Set: KEGG_MITOTIC_SPINDLE_ASSEMBLY_CHECKPOINT_PROTEIN_MAD1
Species: Populus trichocarpa
Database: PlantGSEA
Description: mitotic spindle assembly checkpoint protein MAD1

Genes (1):
Potri.003G000900
